EMBL GEMs Streptomyces noursei ATCC 11455: Fructose and mannose metabolism
Organism: Streptomyces noursei ATCC 11455
3 reactions and 6 genes.
The model file names no subsystems; reactions are grouped by the subsystem or pathway that their identifiers have in BiGG, VMH, KEGG or MetaCyc, so a group may be only a fragment of its pathway.

1. D Fructose 1 phosphate D glyceraldehyde 3 phosphate lyase, EC 4.1.2.13
   D-Fructose 1-phosphate <-> Dihydroxyacetone phosphate + D-Glyceraldehyde  (cytosol)
   Genes: WP_067344667.1 or WP_067345195.1

2. Mannose 1 phosphate guanylyltransferase, EC 2.7.7.13
   GTP + H+ + D-Mannose 1-phosphate -> GDP-D-mannose + Diphosphate  (cytosol)
   Genes: manB [WP_039635872_1] or WP_067348053.1 or WP_067354414.1

3. D sorbitol dehydrogenase  D fructose producing, EC 1.1.1.15
   Nicotinamide adenine dinucleotide + D-Sorbitol -> D-Fructose + H+ + Nicotinamide adenine dinucleotide - reduced  (cytosol)
   Genes: WP_067352857.1

Genes: WP_067344667.1, WP_067345195.1, manB, WP_067348053.1, WP_067354414.1, WP_067352857.1